L-cysteine biosynthesis in Renibacterium salmoninarum ATCC 33209

Class: Amino-acid biosynthesis. Proteins placed by automatic annotation (unreviewed entries).

Sub-pathway: L-cysteine from L-homocysteine and L-serine
Step 1 of 2: cystathionine beta-synthase (EC 4.2.1.22). Genes: RSal33209_0896 (A9WQJ7)
  L-homocysteine + L-serine = L,L-cystathionine + H2O [RHEA:10112]
